Lipoprotein biosynthesis (diacylglyceryl transfer) in Streptomyces zhaozhouensis

Class: Protein modification. Proteins placed by automatic annotation (unreviewed entries).

Member: phosphatidylglycerol--prolipoprotein diacylglyceryl transferase (EC 2.5.1.145). Genes: lgt (SAMN06297387_101196, A0A286DIW0)
  L-cysteinyl-[prolipoprotein] + a 1,2-diacyl-sn-glycero-3-phospho-(1'-sn-glycerol) = an S-1,2-diacyl-sn-glyceryl-L-cysteinyl-[prolipoprotein] + sn-glycerol 1-phosphate + H(+) [RHEA:56712]
